Organism: Methylophaga nitratireducenticrescens. Proteins placed by automatic annotation (unreviewed entries).

Sub-pathway: sulfite from sulfate
Step 1 of 3: sulfate adenylyltransferase (EC 2.7.7.4). Genes: cysD (Q7A_967, I1XHE0), cysN (Q7A_968, I1XHE1)
  sulfate + ATP + H(+) = adenosine 5'-phosphosulfate + diphosphate [RHEA:18133]
Step 2 of 3: adenylyl-sulfate kinase (EC 2.7.1.25). Genes: cysC (Q7A_1113, I1XHT4)
  adenosine 5'-phosphosulfate + ATP = 3'-phosphoadenylyl sulfate + ADP + H(+) [RHEA:24152]

Sub-pathway: hydrogen sulfide from sulfite (NADPH route)
Step 1 of 1: assimilatory sulfite reductase (NADPH) (EC 1.8.1.2). Genes: cysI (Q7A_1999, I1XK97), Q7A_2000 (I1XK98)
  hydrogen sulfide + 3 NADP(+) + 3 H2O = sulfite + 3 NADPH + 4 H(+) [RHEA:13801]

Pathway: hydrogen sulfide biosynthesis (sulfur metabolism) in Methylophaga nitratireducenticrescens.
